A KEGG organism pathway
Organism: Rhodanobacter denitrificans (Prokaryotes > Bacteria > other Gammaproteobacteria > Rhodanobacter)
The steps and any description are KEGG's general ones. This genome's genes are matched to them by orthology.

Reaction sequence 1
1) Pyruvate + Thiamin diphosphate => 2-(alpha-Hydroxyethyl)thiamine diphosphate. Pyruvate + Thiamin diphosphate <=> 2-(alpha-Hydroxyethyl)thiamine diphosphate + CO2 (R00014, EC 1.2.4.1). Catalysed by pyruvate dehydrogenase E1 component: R2APBS1_3483.
2) 2-(alpha-Hydroxyethyl)thiamine diphosphate + Enzyme N6-(lipoyl)lysine <=> [Dihydrolipoyllysine-residue acetyltransferase] S-acetyldihydrolipoyllysine + Thiamin diphosphate (R03270, EC 1.2.4.1). Catalysed by pyruvate dehydrogenase E1 component: R2APBS1_3483.
3) [Dihydrolipoyllysine-residue acetyltransferase] S-acetyldihydrolipoyllysine => Acetyl-CoA + Enzyme N6-(dihydrolipoyl)lysine. Acetyl-CoA + Enzyme N6-(dihydrolipoyl)lysine <=> CoA + [Dihydrolipoyllysine-residue acetyltransferase] S-acetyldihydrolipoyllysine (R02569, EC 2.3.1.12). Catalysed by pyruvate dehydrogenase E2 component (dihydrolipoyllysine-residue acetyltransferase): R2APBS1_3455.
* Alternative to steps 1-3: Pyruvate => Acetyl-CoA. Pyruvate + CoA + NAD+ <=> Acetyl-CoA + CO2 + NADH + H+ (R00209, EC 1.2.1.104). Catalysed by pyruvate dehydrogenase E1 component: R2APBS1_3483; dihydrolipoyl dehydrogenase: R2APBS1_1493, R2APBS1_3454; pyruvate dehydrogenase E2 component (dihydrolipoyllysine-residue acetyltransferase): R2APBS1_3455.
4) Enzyme N6-(dihydrolipoyl)lysine <=> Enzyme N6-(lipoyl)lysine. Enzyme N6-(dihydrolipoyl)lysine + NAD+ <=> Enzyme N6-(lipoyl)lysine + NADH + H+ (R07618, EC 1.8.1.4). Catalysed by dihydrolipoyl dehydrogenase: R2APBS1_1493, R2APBS1_3454.

Reaction sequence 2
1) Octanoyl-[acp] => [Lipoyl-carrier protein E2]-N6-octanoyl-L-lysine. Octanoyl-[acp] + Lipoyl-carrier protein E2 <=> [Lipoyl-carrier protein E2]-N6-octanoyl-L-lysine + Acyl-carrier protein (R12427, EC 2.3.1.181). Catalysed by lipoyl(octanoyl) transferase: R2APBS1_0404.
2) [Lipoyl-carrier protein E2]-N6-octanoyl-L-lysine => Enzyme N6-(dihydrolipoyl)lysine. [Lipoyl-carrier protein E2]-N6-octanoyl-L-lysine + [Fe-S] cluster scaffold protein carrying a [4Fe-4S]2+ cluster + 2 S-Adenosyl-L-methionine + 2 Reduced [2Fe-2S] ferredoxin + 8 H+ <=> Enzyme N6-(dihydrolipoyl)lysine + [Fe-S] cluster scaffold protein + 2 Hydrogen sulfide + 4 Fe2+ + 2 L-Methionine + 2 5'-Deoxyadenosine + 2 Oxidized [2Fe-2S] ferredoxin (R12423, EC 2.8.1.8). Catalysed by lipoyl synthase: R2APBS1_0405, R2APBS1_2297.
3) From the substrate of step 1: Octanoyl-[acp] => [Glycine cleavage system H]-N6-octanoyl-L-lysine. Octanoyl-[acp] + Glycine cleavage system H <=> [Glycine cleavage system H]-N6-octanoyl-L-lysine + Acyl-carrier protein (R12428, EC 2.3.1.181). Catalysed by lipoyl(octanoyl) transferase: R2APBS1_0404.
4) [Glycine cleavage system H]-N6-octanoyl-L-lysine => Dihydrolipoylprotein. [Glycine cleavage system H]-N6-octanoyl-L-lysine + [Fe-S] cluster scaffold protein carrying a [4Fe-4S]2+ cluster + 2 S-Adenosyl-L-methionine + 2 Reduced [2Fe-2S] ferredoxin + 8 H+ <=> Dihydrolipoylprotein + [Fe-S] cluster scaffold protein + 2 Hydrogen sulfide + 4 Fe2+ + 2 L-Methionine + 2 5'-Deoxyadenosine + 2 Oxidized [2Fe-2S] ferredoxin (R12424, EC 2.8.1.8). Catalysed by lipoyl synthase: R2APBS1_0405, R2APBS1_2297.

Reaction sequence 3
1) Glycine + Lipoylprotein <=> [Protein]-S8-aminomethyldihydrolipoyllysine + CO2 (R03425, EC 1.4.4.2). Catalysed by glycine cleavage system P protein (glycine dehydrogenase): R2APBS1_1587.
2) [Protein]-S8-aminomethyldihydrolipoyllysine + Tetrahydrofolate <=> Dihydrolipoylprotein + 5,10-Methylenetetrahydrofolate + Ammonia (R04125, EC 2.1.2.10). Catalysed by glycine cleavage system T protein (aminomethyltransferase): R2APBS1_0594.
3) Dihydrolipoylprotein <=> Lipoylprotein. Dihydrolipoylprotein + NAD+ <=> Lipoylprotein + NADH + H+ (R03815, EC 1.8.1.4). Catalysed by dihydrolipoyl dehydrogenase: R2APBS1_1493, R2APBS1_3454.
4) From the substrate of step 2: Glycine + Tetrahydrofolate => Ammonia + 5,10-Methylenetetrahydrofolate. Glycine + Tetrahydrofolate + NAD+ <=> 5,10-Methylenetetrahydrofolate + Ammonia + CO2 + NADH + H+ (R01221, EC 1.4.1.27). Catalysed by glycine cleavage system P protein (glycine dehydrogenase): R2APBS1_1587; dihydrolipoyl dehydrogenase: R2APBS1_1493, R2APBS1_3454; glycine cleavage system T protein (aminomethyltransferase): R2APBS1_0594; glycine cleavage system H protein: R2APBS1_0595.

Further reactions
* Links Enzyme N6-(dihydrolipoyl)lysine + 2-Methylpropanoyl-CoA and [Dihydrolipoyllysine-residue (2-methylpropanoyl)transferase] S-(2-methylpropanoyl)dihydrolipoyllysine. 2-Methylpropanoyl-CoA + Enzyme N6-(dihydrolipoyl)lysine <=> CoA + [Dihydrolipoyllysine-residue (2-methylpropanoyl)transferase] S-(2-methylpropanoyl)dihydrolipoyllysine (R02662, EC 2.3.1.168). Catalysed by 2-oxoisovalerate dehydrogenase E2 component (dihydrolipoyl transacylase): R2APBS1_0529.
* Links Enzyme N6-(dihydrolipoyl)lysine + (S)-2-Methylbutanoyl-CoA and [Dihydrolipoyllysine-residue (2-methylpropanoyl)transferase] S-(2-methylbutanoyl)dihydrolipoyllysine. (S)-2-Methylbutanoyl-CoA + Enzyme N6-(dihydrolipoyl)lysine <=> CoA + [Dihydrolipoyllysine-residue (2-methylpropanoyl)transferase] S-(2-methylbutanoyl)dihydrolipoyllysine (R03174, EC 2.3.1.168). Catalysed by 2-oxoisovalerate dehydrogenase E2 component (dihydrolipoyl transacylase): R2APBS1_0529.
* Links Enzyme N6-(dihydrolipoyl)lysine + 3-Methylbutanoyl-CoA and [Dihydrolipoyllysine-residue (2-methylpropanoyl)transferase] S-(3-methylbutanoyl)dihydrolipoyllysine. 3-Methylbutanoyl-CoA + Enzyme N6-(dihydrolipoyl)lysine <=> CoA + [Dihydrolipoyllysine-residue (2-methylpropanoyl)transferase] S-(3-methylbutanoyl)dihydrolipoyllysine (R04097, EC 2.3.1.168). Catalysed by 2-oxoisovalerate dehydrogenase E2 component (dihydrolipoyl transacylase): R2APBS1_0529.
* 2-Oxoglutarate + Thiamin diphosphate => 3-Carboxy-1-hydroxypropyl-ThPP. 2-Oxoglutarate + Thiamin diphosphate <=> 3-Carboxy-1-hydroxypropyl-ThPP + CO2 (R00621, EC 1.2.4.2). Catalysed by 2-oxoglutarate dehydrogenase E1 component: R2APBS1_1495.
* 3-Carboxy-1-hydroxypropyl-ThPP + Enzyme N6-(lipoyl)lysine <=> [Dihydrolipoyllysine-residue succinyltransferase] S-succinyldihydrolipoyllysine + Thiamin diphosphate (R03316, EC 1.2.4.2). Catalysed by 2-oxoglutarate dehydrogenase E1 component: R2APBS1_1495.
* Links Thiamin diphosphate + 3-Methyl-2-oxobutanoic acid and 2-Methyl-1-hydroxypropyl-ThPP. 3-Methyl-2-oxobutanoic acid + Thiamin diphosphate <=> 2-Methyl-1-hydroxypropyl-ThPP + CO2 (R07599, EC 1.2.4.4). Catalysed by 2-oxoisovalerate dehydrogenase E1 component subunit alpha: R2APBS1_0531; 2-oxoisovalerate dehydrogenase E1 component subunit beta: R2APBS1_0530; 2-oxoisovalerate dehydrogenase E1 component: R2APBS1_1276.
* Links 2-Methyl-1-hydroxypropyl-ThPP + Enzyme N6-(lipoyl)lysine and Thiamin diphosphate + [Dihydrolipoyllysine-residue (2-methylpropanoyl)transferase] S-(2-methylpropanoyl)dihydrolipoyllysine. 2-Methyl-1-hydroxypropyl-ThPP + Enzyme N6-(lipoyl)lysine <=> [Dihydrolipoyllysine-residue (2-methylpropanoyl)transferase] S-(2-methylpropanoyl)dihydrolipoyllysine + Thiamin diphosphate (R07600, EC 1.2.4.4). Catalysed by 2-oxoisovalerate dehydrogenase E1 component subunit alpha: R2APBS1_0531; 2-oxoisovalerate dehydrogenase E1 component subunit beta: R2APBS1_0530; 2-oxoisovalerate dehydrogenase E1 component: R2APBS1_1276.
* Links Thiamin diphosphate + 4-Methyl-2-oxopentanoate and 3-Methyl-1-hydroxybutyl-ThPP. 4-Methyl-2-oxopentanoate + Thiamin diphosphate <=> 3-Methyl-1-hydroxybutyl-ThPP + CO2 (R07601, EC 1.2.4.4). Catalysed by 2-oxoisovalerate dehydrogenase E1 component subunit alpha: R2APBS1_0531; 2-oxoisovalerate dehydrogenase E1 component subunit beta: R2APBS1_0530; 2-oxoisovalerate dehydrogenase E1 component: R2APBS1_1276.
* Links 3-Methyl-1-hydroxybutyl-ThPP + Enzyme N6-(lipoyl)lysine and Thiamin diphosphate + [Dihydrolipoyllysine-residue (2-methylpropanoyl)transferase] S-(3-methylbutanoyl)dihydrolipoyllysine. 3-Methyl-1-hydroxybutyl-ThPP + Enzyme N6-(lipoyl)lysine <=> [Dihydrolipoyllysine-residue (2-methylpropanoyl)transferase] S-(3-methylbutanoyl)dihydrolipoyllysine + Thiamin diphosphate (R07602, EC 1.2.4.4). Catalysed by 2-oxoisovalerate dehydrogenase E1 component subunit alpha: R2APBS1_0531; 2-oxoisovalerate dehydrogenase E1 component subunit beta: R2APBS1_0530; 2-oxoisovalerate dehydrogenase E1 component: R2APBS1_1276.
* Links Thiamin diphosphate + (S)-3-Methyl-2-oxopentanoic acid and 2-Methyl-1-hydroxybutyl-ThPP. (S)-3-Methyl-2-oxopentanoic acid + Thiamin diphosphate <=> 2-Methyl-1-hydroxybutyl-ThPP + CO2 (R07603, EC 1.2.4.4). Catalysed by 2-oxoisovalerate dehydrogenase E1 component subunit alpha: R2APBS1_0531; 2-oxoisovalerate dehydrogenase E1 component subunit beta: R2APBS1_0530; 2-oxoisovalerate dehydrogenase E1 component: R2APBS1_1276.
* Links 2-Methyl-1-hydroxybutyl-ThPP + Enzyme N6-(lipoyl)lysine and Thiamin diphosphate + [Dihydrolipoyllysine-residue (2-methylpropanoyl)transferase] S-(2-methylbutanoyl)dihydrolipoyllysine. 2-Methyl-1-hydroxybutyl-ThPP + Enzyme N6-(lipoyl)lysine <=> [Dihydrolipoyllysine-residue (2-methylpropanoyl)transferase] S-(2-methylbutanoyl)dihydrolipoyllysine + Thiamin diphosphate (R07604, EC 1.2.4.4). Catalysed by 2-oxoisovalerate dehydrogenase E1 component subunit alpha: R2APBS1_0531; 2-oxoisovalerate dehydrogenase E1 component subunit beta: R2APBS1_0530; 2-oxoisovalerate dehydrogenase E1 component: R2APBS1_1276.
* [Dihydrolipoyllysine-residue succinyltransferase] S-glutaryldihydrolipoyllysine => Enzyme N6-(dihydrolipoyl)lysine + Glutaryl-CoA. Glutaryl-CoA + Enzyme N6-(dihydrolipoyl)lysine <=> CoA + [Dihydrolipoyllysine-residue succinyltransferase] S-glutaryldihydrolipoyllysine (R02571, EC 2.3.1.61). Catalysed by 2-oxoglutarate dehydrogenase E2 component (dihydrolipoamide succinyltransferase): R2APBS1_1494.
* [Dihydrolipoyllysine-residue succinyltransferase] S-succinyldihydrolipoyllysine => Succinyl-CoA + Enzyme N6-(dihydrolipoyl)lysine. Succinyl-CoA + Enzyme N6-(dihydrolipoyl)lysine <=> CoA + [Dihydrolipoyllysine-residue succinyltransferase] S-succinyldihydrolipoyllysine (R02570, EC 2.3.1.61). Catalysed by 2-oxoglutarate dehydrogenase E2 component (dihydrolipoamide succinyltransferase): R2APBS1_1494.
* (R)-Lipoate => Lipoyl-AMP. ATP + (R)-Lipoate <=> Diphosphate + Lipoyl-AMP (R07770, EC 6.3.1.20). Catalysed by lipoate---protein ligase: R2APBS1_2764.
* Octanoic acid => [Lipoyl-carrier protein E2]-N6-octanoyl-L-lysine. ATP + Octanoic acid + Lipoyl-carrier protein E2 <=> [Lipoyl-carrier protein E2]-N6-octanoyl-L-lysine + AMP + Diphosphate (R12429, EC 6.3.1.20). Catalysed by lipoate---protein ligase: R2APBS1_2764.
* (R)-Lipoate => Lipoylprotein. ATP + (R)-Lipoate + Glycine cleavage system H <=> Lipoylprotein + AMP + Diphosphate (R12433, EC 6.3.1.20). Catalysed by lipoate---protein ligase: R2APBS1_2764.
* Dihydrolipoate => Dihydrolipoyl-AMP. ATP + Dihydrolipoate <=> Dihydrolipoyl-AMP + Diphosphate (R12434). Catalysed by lipoate---protein ligase: R2APBS1_2764.
* (R)-Lipoate => Enzyme N6-(lipoyl)lysine. ATP + (R)-Lipoate + Lipoyl-carrier protein E2 <=> Enzyme N6-(lipoyl)lysine + AMP + Diphosphate (R12449, EC 6.3.1.20). Catalysed by lipoate---protein ligase: R2APBS1_2764.

This pathway is Lipoic acid metabolism - Rhodanobacter denitrificans.
KEGG pathway rhd00785
Class: Metabolism > Metabolism of cofactors and vitamins

Modules complete in this genome
* Glycine cleavage system (M00621)
* Pyruvate oxidation, pyruvate => acetyl-CoA (M00307)
* Lipoic acid biosynthesis, plants and bacteria, octanoyl-ACP => dihydrolipoyl-E2/H (M00881)
